A KEGG organism pathway
Organism: Peribacillus frigoritolerans (Prokaryotes > Bacteria > Bacilli > Peribacillus)
Projected from a reference pathway through KEGG orthologs, so not all of it need apply to this organism.

Reaction sequence 1
1. D-Glyceraldehyde 3-phosphate + Pyruvate <=> 1-Deoxy-D-xylulose 5-phosphate. Pyruvate + D-Glyceraldehyde 3-phosphate <=> 1-Deoxy-D-xylulose 5-phosphate + CO2 (R05636, EC 2.2.1.7). Catalysed by 1-deoxy-D-xylulose-5-phosphate synthase: dxs (L8956_16800).
2. 1-Deoxy-D-xylulose 5-phosphate => 2-C-Methyl-D-erythritol 4-phosphate. 2-C-Methyl-D-erythritol 4-phosphate + NADP+ <=> 1-Deoxy-D-xylulose 5-phosphate + NADPH + H+ (R05688, EC 1.1.1.267). Catalysed by 1-deoxy-D-xylulose-5-phosphate reductoisomerase: dxr (L8956_08435).
3. 2-C-Methyl-D-erythritol 4-phosphate => 4-(Cytidine 5'-diphospho)-2-C-methyl-D-erythritol. 2-C-Methyl-D-erythritol 4-phosphate + CTP <=> 4-(Cytidine 5'-diphospho)-2-C-methyl-D-erythritol + Diphosphate (R05633, EC 2.7.7.60). Catalysed by 2-C-methyl-D-erythritol 4-phosphate cytidylyltransferase: ispD (L8956_00575).
4. 4-(Cytidine 5'-diphospho)-2-C-methyl-D-erythritol => 2-Phospho-4-(cytidine 5'-diphospho)-2-C-methyl-D-erythritol. 4-(Cytidine 5'-diphospho)-2-C-methyl-D-erythritol + ATP <=> 2-Phospho-4-(cytidine 5'-diphospho)-2-C-methyl-D-erythritol + ADP (R05634, EC 2.7.1.148). Catalysed by 4-diphosphocytidyl-2-C-methyl-D-erythritol kinase: ispE (L8956_00265).
5. 2-Phospho-4-(cytidine 5'-diphospho)-2-C-methyl-D-erythritol => 2-C-Methyl-D-erythritol 2,4-cyclodiphosphate. 2-Phospho-4-(cytidine 5'-diphospho)-2-C-methyl-D-erythritol <=> 2-C-Methyl-D-erythritol 2,4-cyclodiphosphate + CMP (R05637, EC 4.6.1.12). Catalysed by 2-C-methyl-D-erythritol 2,4-cyclodiphosphate synthase: ispF (L8956_00580).
6. 2-C-Methyl-D-erythritol 2,4-cyclodiphosphate => 1-Hydroxy-2-methyl-2-butenyl 4-diphosphate. 2-C-Methyl-D-erythritol 2,4-cyclodiphosphate + 2 Reduced ferredoxin <=> 1-Hydroxy-2-methyl-2-butenyl 4-diphosphate + H2O + 2 Oxidized ferredoxin (R08689, EC 1.17.7.1). Catalysed by (E)-4-hydroxy-3-methylbut-2-enyl-diphosphate synthase: ispG (L8956_17180). Alternatively: 1-Hydroxy-2-methyl-2-butenyl 4-diphosphate + H2O + Oxidized flavodoxin <=> 2-C-Methyl-D-erythritol 2,4-cyclodiphosphate + Reduced flavodoxin (R10859, EC 1.17.7.3). Catalysed by (E)-4-hydroxy-3-methylbut-2-enyl-diphosphate synthase: ispG.
7. 1-Hydroxy-2-methyl-2-butenyl 4-diphosphate => Isopentenyl diphosphate. 1-Hydroxy-2-methyl-2-butenyl 4-diphosphate + 2 Reduced ferredoxin + 2 H+ <=> Isopentenyl diphosphate + 2 Oxidized ferredoxin + H2O (R05884, EC 1.17.7.4). Catalysed by 4-hydroxy-3-methylbut-2-en-1-yl diphosphate reductase: L8956_17230.
8. Isopentenyl diphosphate <=> Dimethylallyl diphosphate (R01123, EC 5.3.3.2). Catalysed by isopentenyl-diphosphate Delta-isomerase: fni (L8956_16195).

Reaction sequence 2
1. Dimethylallyl diphosphate + Isopentenyl diphosphate => Geranyl diphosphate. Dimethylallyl diphosphate + Isopentenyl diphosphate <=> Diphosphate + Geranyl diphosphate (R01658, EC 2.5.1.1). Catalysed by geranylgeranyl diphosphate synthase, type II: L8956_16805.
2. Geranyl diphosphate + Isopentenyl diphosphate => trans,trans-Farnesyl diphosphate. Geranyl diphosphate + Isopentenyl diphosphate <=> Diphosphate + trans,trans-Farnesyl diphosphate (R02003, EC 2.5.1.10). Catalysed by geranylgeranyl diphosphate synthase, type II: L8956_16805.
3. trans,trans-Farnesyl diphosphate + Isopentenyl diphosphate => Geranylgeranyl diphosphate. trans,trans-Farnesyl diphosphate + Isopentenyl diphosphate <=> Diphosphate + Geranylgeranyl diphosphate (R02061, EC 2.5.1.29). Catalysed by geranylgeranyl diphosphate synthase, type II: L8956_16805.

Further reactions
Acetyl-CoA <=> Acetoacetyl-CoA. 2 Acetyl-CoA <=> CoA + Acetoacetyl-CoA (R00238, EC 2.3.1.9). Catalysed by acetyl-CoA C-acetyltransferase: L8956_04580, L8956_10190, L8956_10200, L8956_10355, L8956_20285, L8956_20375, L8956_25800.
trans-Anhydromevalonate 5-phosphate => Isopentenyl phosphate. trans-Anhydromevalonate 5-phosphate <=> Isopentenyl phosphate + CO2 (R12895, EC 4.1.1.126). Catalysed by flavin prenyltransferase: L8956_10310.
1-Hydroxy-2-methyl-2-butenyl 4-diphosphate => Dimethylallyl diphosphate. Dimethylallyl diphosphate + 2 Oxidized ferredoxin + H2O <=> 1-Hydroxy-2-methyl-2-butenyl 4-diphosphate + 2 Reduced ferredoxin + 2 H+ (R08210, EC 1.17.7.4). Catalysed by 4-hydroxy-3-methylbut-2-en-1-yl diphosphate reductase: L8956_17230.
trans,trans-Farnesyl diphosphate => di-trans,poly-cis-Undecaprenyl diphosphate. trans,trans-Farnesyl diphosphate + 8 Isopentenyl diphosphate <=> di-trans,poly-cis-Undecaprenyl diphosphate + 8 Diphosphate (R06447, EC 2.5.1.31). Catalysed by undecaprenyl diphosphate synthase: L8956_08425.
trans,trans-Farnesyl diphosphate => all-trans-Heptaprenyl diphosphate. trans,trans-Farnesyl diphosphate + 4 Isopentenyl diphosphate <=> all-trans-Heptaprenyl diphosphate + 4 Diphosphate (R09247, EC 2.5.1.30). Catalysed by heptaprenyl diphosphate synthase component 1: L8956_16125; heptaprenyl diphosphate synthase component 2: hepT (L8956_16115).

The pathway described above: Terpenoid backbone biosynthesis - Peribacillus frigoritolerans
KEGG pathway pfri00900
Class: Metabolism > Metabolism of terpenoids and polyketides

Terpenoids, also known as isoprenoids, are a large class of natural products consisting of isoprene (C5) units. There are two biosynthetic pathways, the mevalonate pathway and the non-mevalonate pathway or the MEP/DOXP pathway, for the terpenoid building blocks: isopentenyl diphosphate (IPP) and dimethylallyl diphosphate (DMAPP). The action of prenyltransferases then generates higher-order building blocks: geranyl diphosphate (GPP), farsenyl diphosphate (FPP), and geranylgeranyl diphosphate (GGPP), which are the precursors of monoterpenoids (C10), sesquiterpenoids (C15), and diterpenoids (C20), respectively. Condensation of these building blocks gives rise to the precursors of sterols (C30) and carotenoids (C40). The MEP/DOXP pathway is absent in higher animals and fungi, but in green plants the MEP/DOXP and mevalonate pathways co-exist in separate cellular compartments. The MEP/DOXP pathway, operating in the plastids, is responsible for the formation of essential oil monoterpenes and linalyl acetate, some sesquiterpenes, diterpenes, and carotenoids and phytol. The mevalonate pathway, operating in the cytosol, gives rise to triterpenes, sterols, and most sesquiterpenes.

Modules complete in this genome
C10-C20 isoprenoid biosynthesis, bacteria (M00364)
C5 isoprenoid biosynthesis, non-mevalonate pathway (M00096)
